Organism: Marinobacter salinus. Proteins placed by automatic annotation (unreviewed entries).

Sub-pathway: dimethylallyl diphosphate from (2E)-4-hydroxy-3-methylbutenyl diphosphate
Step 1 of 1: 4-hydroxy-3-methylbut-2-enyl diphosphate reductase (EC 1.17.7.4). Genes: ispH (BKP64_11780, A0A1D9GMD3)
  dimethylallyl diphosphate + 2 oxidized [2Fe-2S]-[ferredoxin] + H2O = (2E)-4-hydroxy-3-methylbut-2-enyl diphosphate + 2 reduced [2Fe-2S]-[ferredoxin] + 2 H(+) [RHEA:24825]
  isopentenyl diphosphate + 2 oxidized [2Fe-2S]-[ferredoxin] + H2O = (2E)-4-hydroxy-3-methylbut-2-enyl diphosphate + 2 reduced [2Fe-2S]-[ferredoxin] + 2 H(+) [RHEA:24488]

Pathway: dimethylallyl diphosphate biosynthesis (isoprenoid biosynthesis) in Marinobacter salinus.
